Coronavirus disease - COVID-19 - Ornithorhynchus anatinus (platypus)
KEGG pathway oaa05171
Organism: Ornithorhynchus anatinus (platypus) (Eukaryotes > Animals > Mammals > Monotremata)
The steps and any description are KEGG's general ones. This genome's genes are matched to them by orthology.
Class: Human Diseases > Infectious disease: viral

[Interactions and regulation (reference wiring, genes placed by orthology)]
  Angiotensin II activates AGTR1.
  ACE2 has lost its interaction with Angiotensin (1-7).
  Angiotensin (1-7) has lost its interaction with MAS1.
  CYBB activates Superoxide/Hydrogen peroxide.
  Superoxide/Hydrogen peroxide activates NFKB1/RELA/100081469 [NFKB1].
  NFKB1/RELA/100081469 [NFKB1] induces expression of TNF, IL6, 103165286 [IL1B], IL12A/IL12B, 100077197 [MMP3], 100078975 [MMP1] and 103170567 [IL8].
  TNF activates TNFRSF1A.
  TNFRSF1A indirectly activates NFKBIA/NFKBIB.
  HBEGF activates EGFR.
  ADAM17 activates TNF, HBEGF and IL6R.
  RNA has lost its interaction with the complex of RPS2 group (RPS2, RPS3, RPS4X, RPS5, RPS6, RPS7, RPS8, RPS9, RPS10, RPS11, RPS12, RPS13, RPS14, RPS15, RPS15A, RPS16, RPS17, RPS18, RPS19, RPS20, RPS21, RPS24, RPS25, RPS26, RPS27, RPS27L, RPS27A, RPS28, RPS29, FAU, RPSA, 100093255 [RP-S3Ae], 100081989 [RP-S13e], 100080439 [RP-S21e], 100088612 [RP-S23e], 100079817 [RP-S26e]) + RPL3L group (RPL3L, RPL3, RPL4, RPL5, RPL6, RPL7, RPL7A, RPL8, RPL9, RPL10, RPL10A, RPL11, RPL12, RPL13, RPL13A, RPL14, RPL15, RPL17, RPL18, RPL18A, RPL19, RPL21, RPL22, RPL22L1, RPL23, RPL23A, RSL24D1, RPL24, RPL27, RPL27A, RPL28, RPL30, RPL31, RPL32, RPL34, RPL35, RPL35A, RPL36, RPL37, RPL37A, RPL38, RPL39, UBA52, RPL36A, RPLP0, RPLP1, RPLP2, 100093171 [RP-L4e], 100084504 [RP-L26e], 103165713 [RP-L26e], 100083597 [RP-L27e], 100089589 [RP-L27Ae], 100074929 [RP-L30e], 100085028 [RP-L30e], 100077790 [RP-L31e]).
  IL6 activates IL6R.
  IL6R activates IL6ST.
  IL6ST activates JAK1.
  JAK1 activates STAT3.
  STAT3 activates NFKB1/RELA/100081469 [NFKB1].
  IL6 activates the complex of IL6R + IL6ST.
  The complex of IL6R + IL6ST activates JAK1.
  SYK/103167269 [SYK] activates PIK3CA group (PIK3CA, PIK3CD, PIK3CG, PIK3CB, PIK3R2, PIK3R3, PIK3R5, PIK3R1, 100084726 [PIK3R1_2_3]) and PLCG1/PLCG2.
  PLCG1/PLCG2 activates Diacylglycerol.
  Diacylglycerol activates PRKCA/PRKCB/PRKCG.
  TLR2/TLR4/100077705 [TLR4] activates MYD88.
  MYD88 activates IRAK1/IRAK4/100088157 [IRAK4].
  IRAK1/IRAK4/100088157 [IRAK4] activates TRAF6.
  TRAF6 activates the complex of MAP3K7 + TAB2.
  TLR7/TLR8 activates IRAK1/IRAK4/100088157 [IRAK4].
  TLR3 activates TRAF3.
  TRAF3 activates the complex of IKBKE + TBK1.
  The complex of IKBKE + TBK1 activates IRF3 by phosphorylation.
  IRF3 induces expression of IFNK group (IFNK, IFN1, IFN3, 114807941 [IFNA], 114807967 [IFNA]) and IFNB1.
  MAP3K7 indirectly activates MAPK9/MAPK8/MAPK10.
  MAP3K7 activates CHUK/IKBKB/IKBKG by phosphorylation.
  MAPK9/MAPK8/MAPK10 activates FOS by phosphorylation.
  CHUK/IKBKB/IKBKG phosphorylates NFKBIB/NFKBIA.
  NFKB1/RELA/100081469 [NFKB1] induces expression of NLRP12/100090598 [NLRP3].
  ISG15 binds IFIH1.
  IFIH1 activates 103169896 [MAVS].
  103169896 [MAVS] activates TRAF3.
  RIGI activates 103169896 [MAVS].
  100078458 [CASP1] activates 103165286 [IL1B].
  ISG15 binds IRF3.
  CGAS/103165103 [CGAS] activates Cyclic GMP-AMP.
  Cyclic GMP-AMP activates STING1/100077997 [STING1].
  STING1/100077997 [STING1] binds TBK1.
  TBK1 activates IRF3.
  IFNAR1/IFNAR2 binds JAK1/TYK2.
  JAK1/TYK2 activates STAT1 and STAT2 by phosphorylation.
  STAT2 binds IRF9.
  IRF9 induces expression of ADAR and EIF2AK2.
  STAT1 binds IRF9.
  100078549 [IGH]/100091720 [IGH]/103166634 [IGH] binds C1QB group (C1QB, C1QA, C1QC, C1R, C1S, 100091494 [C1QA], 100080523 [C1QG]).
  C1QB group activates 100089242 [C2] and C4A.
  100074341 [C3]/100074389 [C3] activates C3AR1.
  C5 activates C5 group (C5, C6, C7, C8A, C8B, C9) and C5AR1.
  C5AR1 indirectly activates SELP and VWF.
  C6 group (C6, C7, C8A, C8B, C9) activates C5 group.
  MBL2 activates MASP1/MASP2.
  MASP1/MASP2 activates MASP1 and F2.
  MASP1 activates CFD.
  CFD activates 100074341 [C3]/100074389 [C3].
  F2 activates F13A1/F13B.

[Genes]
  PIK3CA (100073788): phosphatidylinositol-4 [K00922; EC 2.7.1.153]
  PIK3CD (100074273): phosphatidylinositol 4,5-bisphosphate 3-kinase catalytic subunit delta isoform isoform X1 [K00922; EC 2.7.1.153]
  PIK3CG (100078046): phosphatidylinositol-4 [K00922; EC 2.7.1.153]
  PIK3CB (100086270): phosphatidylinositol-4,5-bisphosphate 3-kinase, catalytic subunit beta [K00922; EC 2.7.1.153]
  PLCG1 (100078757): 1-phosphatidylinositol-4 [K01116; EC 3.1.4.11]
  ACE (114815136): angiotensin-converting enzyme [K01283; EC 3.4.15.1]
  F2 (100081028): prothrombin-like [K01313; EC 3.4.21.5]
  C1R (100090998): complement C1r-A subcomponent-like [K01330; EC 3.4.21.41]
  C1S (100085003): complement C1s subcomponent-like [K01331; EC 3.4.21.42]
  100089242: LOW QUALITY PROTEIN: uncharacterized protein LOC100089242 [K01332; EC 3.4.21.43]
  CFD (791100): complement factor D (adipsin) [K01334; EC 3.4.21.46]
  100078458: caspase-1-like [K01370; EC 3.4.22.36]
  100078975: interstitial collagenase-like [K01388; EC 3.4.24.7]
  100077197: stromelysin-1-like [K01394; EC 3.4.24.17]
  100081469: nuclear factor NF-kappa-B p105 subunit-like [K02580]
  NFKB1 (100083819): nuclear factor NF-kappa-B p105 subunit-like [K02580]
  NFKBIB (114812052): NF-kappa-B inhibitor beta [K02581]
  PIK3R2 (100080187): phosphoinositide-3-kinase, regulatory subunit 2 (beta) [K02649]
  PIK3R3 (100082075): phosphatidylinositol 3-kinase regulatory subunit gamma-like [K02649]
  PIK3R5 (100084050): phosphoinositide 3-kinase regulatory subunit 5-like [K02649]
  100084726: phosphatidylinositol 3-kinase regulatory subunit alpha-like [K02649]
  PIK3R1 (103167126): phosphatidylinositol 3-kinase regulatory subunit alpha [K02649]
  PRKCA (100079107): protein kinase C alpha type-like [K02677; EC 2.7.11.13]
  RPL10A (100681582): 60S ribosomal protein L10a-like [K02865]
  RPL10 (100077001): 60S ribosomal protein L10-like [K02866]
  RPL11 (100091391): 60S ribosomal protein L11-like [K02868]
  RPL12 (100084748): 60S ribosomal protein L12-like [K02870]
  RPL13A (100085614): 60S ribosomal protein L13a-like [K02872]
  RPL13 (100077221): 60S ribosomal protein L13-like [K02873]
  RPL14 (100078726): 60S ribosomal protein L14-like [K02875]
  RPL15 (100089174): 60S ribosomal protein L15-like [K02877]
  RPL17 (100074187): 60S ribosomal protein L17-like [K02880]
  RPL18A (100074135): 60S ribosomal protein L18a-like [K02882]
  RPL18 (100084224): 60S ribosomal protein L18-like [K02883]
  RPL19 (100082542): ribosomal protein L19 [K02885]
  RPL21 (100089361): 60S ribosomal protein L21-like [K02889]
  RPL22 (100082681): 60S ribosomal protein L22-like [K02891]
  RPL22L1 (100092307): 60S ribosomal protein L22-like 1-like [K02891]
  RPL23A (100082245): 60S ribosomal protein L23a-like [K02893]
  RPL23 (100078781): 60S ribosomal protein L23-like [K02894]
  RSL24D1 (100083852): large subunit ribosomal protein L24e [K02896]
  RPL24 (100089491): 60S ribosomal protein L24-like [K02896]
  100084504: 60S ribosomal protein L26-like [K02898]
  103165713: 60S ribosomal protein L26 [K02898]
  RPL27A (100082974): 60S ribosomal protein L27a-like [K02900]
  100089589: large subunit ribosomal protein L27Ae [K02900]
  RPL27 (100076127): large subunit ribosomal protein L27e [K02901]
  100083597: 60S ribosomal protein L27-like [K02901]
  RPL28 (100084127): 60S ribosomal protein L28-like [K02903]
  100074929: 60S ribosomal protein L30-like [K02908]
  100085028: 60S ribosomal protein L30-like [K02908]
  RPL30 (103164627): large subunit ribosomal protein L30e [K02908]
  100077790: large subunit ribosomal protein L31e [K02910]
  RPL31 (114805809): large subunit ribosomal protein L31e [K02910]
  RPL32 (100086217): 60S ribosomal protein L32-like [K02912]
  RPL34 (100081777): 60S ribosomal protein L34-like [K02915]
  RPL35A (100085196): 60S ribosomal protein L35a-like [K02917]
  RPL35 (100085915): 60S ribosomal protein L35-like [K02918]
  RPL36 (100074917): 60S ribosomal protein L36-like [K02920]
  RPL37A (100078748): 60S ribosomal protein L37a-like [K02921]
  RPL37 (100091207): 60S ribosomal protein L37-like [K02922]
  RPL38 (114817002): large subunit ribosomal protein L38e [K02923]
  RPL39 (100078788): uncharacterized LOC100078788 [K02924]
  RPL3L (100081093): 60S ribosomal protein L3-like [K02925]
  RPL3 (100083848): ribosomal protein L3 [K02925]
  UBA52 (100077847): ubiquitin-60S ribosomal protein L40-like [K02927]
  RPL36A (100082971): 60S ribosomal protein L36a-like [K02929]
  RPL4 (100090128): 60S ribosomal protein L4-like [K02930]
  100093171: 60S ribosomal protein L4-like [K02930]
  RPL5 (100084615): 60S ribosomal protein L5-like [K02932]
  RPL6 (100073425): 60S ribosomal protein L6-like [K02934]
  RPL7A (100087722): 60S ribosomal protein L7a-like [K02936]
  RPL7 (100086448): large subunit ribosomal protein L7e [K02937]
  RPL8 (100080520): 60S ribosomal protein L8-like [K02938]
  RPL9 (100078728): 60S ribosomal protein L9-like [K02940]
  RPLP0 (100092273): 60S acidic ribosomal protein P0-like [K02941]
  RPLP1 (114811023): large subunit ribosomal protein LP1 [K02942]
  RPLP2 (100084461): 60S acidic ribosomal protein P2-like [K02943]
  RPS10 (100090157): 40S ribosomal protein S10-like [K02947]
  RPS11 (100085634): 40S ribosomal protein S11-like [K02949]
  RPS12 (100075031): 40S ribosomal protein S12-like [K02951]
  RPS13 (100078678): 40S ribosomal protein S13-like [K02953]
  100081989: 40S ribosomal protein S13-2-like [K02953]
  RPS14 (100088354): 40S ribosomal protein S14-like [K02955]
  RPS15A (100681712): 40S ribosomal protein S15a-like [K02957]
  RPS15 (100082820): 40S ribosomal protein S15-like [K02958]
  RPS16 (100085228): 40S ribosomal protein S16-like [K02960]
  RPS17 (100078488): 40S ribosomal protein S17-like [K02962]
  RPS18 (114807619): small subunit ribosomal protein S18e [K02964]
  RPS19 (100077788): 40S ribosomal protein S19-like [K02966]
  RPS20 (100083544): 40S ribosomal protein S20-like [K02969]
  RPS21 (100073507): 40S ribosomal protein S21-like [K02971]
  100080439: 40S ribosomal protein S21-like [K02971]
  100088612: 40S ribosomal protein S23-like [K02973]
  RPS24 (100093321): ribosomal protein S24 [K02974]
  RPS25 (100089298): 40S ribosomal protein S25-like [K02975]
  100079817: uncharacterized LOC100079817 [K02976]
  RPS26 (114814669): small subunit ribosomal protein S26e [K02976]
  RPS27A (100078088): ubiquitin-40S ribosomal protein S27a-like [K02977]
  RPS27 (100085269): small subunit ribosomal protein S27e [K02978]
  RPS27L (100088659): 40S ribosomal protein S27-like [K02978]
  RPS28 (114806592): small subunit ribosomal protein S28e [K02979]
  RPS29 (114816740): small subunit ribosomal protein S29e [K02980]
  RPS2 (100081122): 40S ribosomal protein S2-like [K02981]
  FAU (100091108): ubiquitin-like protein FUBI-like [K02983]
  100093255: 40S ribosomal protein S3a-like [K02984]
  RPS3 (100074614): 40S ribosomal protein S3-A-like [K02985]
  RPS4X (100079885): 40S ribosomal protein S4-like [K02987]
  RPS5 (100090579): 40S ribosomal protein S5-like [K02989]
  RPS6 (100074741): 40S ribosomal protein S6-like [K02991]
  RPS7 (100092752): uncharacterized LOC100092752 [K02993]
  RPS8 (114805487): small subunit ribosomal protein S8e [K02995]
  RPS9 (100082366): 40S ribosomal protein S9-like [K02997]
  RPSA (100080598): 40S ribosomal protein SA-like [K02998]
  TNF (100085643): tumor necrosis factor-like [K03156]
  TNFRSF1A (100085735): tumor necrosis factor receptor superfamily member 1A isoform X1 [K03158]
  TRAF3 (100075919): TNF receptor-associated factor 3 [K03174]
  TRAF6 (100077058): TNF receptor-associated factor 6-like [K03175; EC 2.3.2.27]
  VWF (103166232): von Willebrand factor isoform X1 [K03900]
  100081457: fibrinogen alpha chain-like [K03903]
  FGB (100081434): fibrinogen beta chain-like [K03904]
  FGG (100081488): fibrinogen gamma chain [K03905]
  F13B (100074670): coagulation factor XIII, B polypeptide [K03906]
  F13A1 (100076771): coagulation factor XIII A chain [K03917; EC 2.3.2.13]
  100091494: complement C1q subcomponent subunit A-like [K03986]
  C1QB (114812254): complement C1q subcomponent subunit B [K03987]
  100080523: complement C1q subcomponent subunit C [K03988]
  C1QA (100089335): complement C1q subcomponent subunit C-like [K03988]
  C1QC (120638388): complement C1q subcomponent subunit C [K03988]
  C4A (103165320): complement C4-A [K03989]
  100074341: complement C3-like [K03990]
  100074389: LOW QUALITY PROTEIN: complement C3-like [K03990]
  MBL2 (100075895): mannose-binding protein C [K03991]
  MASP1 (100082252): mannan-binding lectin serine protease 1-like [K03992; EC 3.4.21.-]
  MASP2 (100079601): mannan-binding lectin serine peptidase 2 [K03993; EC 3.4.21.104]
  C5 (100681650): complement C5 [K03994]
  C6 (100075246): complement component C6-like [K03995]
  C7 (100088665): complement component C7-like [K03996]
  C8A (100090039): complement component C8 alpha chain-like [K03997]
  C8B (100081005): complement component C8 beta chain-like [K03998]
  C9 (100075936): complement component C9-like [K04000]
  C3AR1 (100090459): C3a anaphylatoxin chemotactic receptor [K04009]
  C5AR1 (100092664): C5a anaphylatoxin chemotactic receptor-like [K04010]
  AGTR1 (100077014): type-1 angiotensin II receptor-like [K04166]
  MAS1 (100086169): proto-oncogene Mas-like [K04303]
  EGFR (100075894): epidermal growth factor receptor [K04361; EC 2.7.10.1]
  MAPK1 (100085480): mitogen-activated protein kinase 1-like [K04371; EC 2.7.11.24]
  MAPK3 (100086487): mitogen-activated protein kinase 3 [K04371; EC 2.7.11.24]
  FOS (100075021): proto-oncogene c-Fos-like [K04379]
  TAB2 (100074866): TGF-beta-activated kinase 1 and MAP3K7-binding protein 2-like [K04404]
  MAP3K7 (100076229): mitogen-activated protein kinase kinase kinase 7 [K04427; EC 2.7.11.25]
  MAPK9 (100073424): mitogen-activated protein kinase 9 [K04440; EC 2.7.11.24]
  MAPK8 (100076033): mitogen-activated protein kinase 8 [K04440; EC 2.7.11.24]
  MAPK10 (100082590): uncharacterized LOC100082590 [K04440; EC 2.7.11.24]
  MAPK13 (100078507): mitogen-activated protein kinase 13-like [K04441; EC 2.7.11.24]
  MAPK11 (100091330): mitogen-activated protein kinase 11-like [K04441; EC 2.7.11.24]
  MAPK14 (100092264): mitogen-activated protein kinase 14 isoform X1 [K04441; EC 2.7.11.24]
  MAPK12 (100093026): mitogen-activated protein kinase 12-like [K04441; EC 2.7.11.24]
  CHUK (100082351): conserved helix-loop-helix ubiquitous kinase [K04467; EC 2.7.11.10]
  103165286: interleukin 1 beta [K04519]
  STAT3 (100087932): signal transducer and activator of transcription 3 isoform X2 [K04692]
  IRF9 (103165236): interferon regulatory factor 9 [K04693]
  MYD88 (100077067): myeloid differentiation primary response protein MyD88-like [K04729]
  IRAK1 (100077683): interleukin-1 receptor-associated kinase 1-like [K04730; EC 2.7.11.1]
  100088157: interleukin-1 receptor-associated kinase 4-like [K04733; EC 2.7.11.1]
  IRAK4 (100093279): interleukin-1 receptor-associated kinase 4-like [K04733; EC 2.7.11.1]
  NFKBIA (100090081): NF-kappa-B inhibitor alpha-like [K04734]
  RELA (100074633): transcription factor p65-like [K04735]
  IL6R (114808214): interleukin-6 receptor subunit alpha [K05055]
  IL6ST (100073530): interleukin 6 signal transducer (gp130, oncostatin M receptor) [K05060]
  IFNAR1 (100083477): interferon alpha/beta receptor 1-like [K05130]
  IFNAR2 (103170687): interferon alpha/beta receptor 2 [K05131]
  TLR3 (100078446): toll-like receptor 3-like [K05401]
  TLR7 (100084796): toll-like receptor 7 [K05404]
  IL6 (100083298): interleukin-6-like [K05405]
  IL12A (100086041): uncharacterized LOC100086041 [K05406]
  TBK1 (100076520): TANK-binding kinase 1 [K05410; EC 2.7.11.10]
  IRF3 (114814621): interferon regulatory factor 3 [K05411]
  IFNK (100075136): type I interferon 2 [K05414]
  IFN1 (100075287): type I interferon 1 [K05414]
  IFN3 (100075323): type I interferon 3 [K05414]
  114807941: interferon alpha [K05414]
  114807967: interferon alpha [K05414]
  IFNB1 (100082925): type I interferon 6 [K05415]
  CSF3 (114815000): granulocyte colony-stimulating factor [K05423]
  IL12B (100074930): interleukin-12 subunit beta-like [K05425]
  100681142: uncharacterized LOC100681142 [K05427]
  103167269: LOW QUALITY PROTEIN: tyrosine-protein kinase SYK-like [K05855; EC 2.7.10.2]
  SYK (114808729): tyrosine-protein kinase SYK isoform X1 [K05855; EC 2.7.10.2]
  PLCG2 (100076776): 1-phosphatidylinositol-4 [K05859; EC 3.1.4.11]
  ADAM17 (100086345): ADAM metallopeptidase domain 17 [K06059; EC 3.4.24.86]
  SELP (100083867): uncharacterized LOC100083867 [K06496]
  NRP1 (100077040): neuropilin 1 [K06724]
  100078549: uncharacterized LOC100078549 [K06856]
  100091720: ig heavy chain V-III region VH26-like [K06856]
  103166634: immunoglobulin heavy chain [K06856]
  IKBKB (100078925): inhibitor of kappa light polypeptide gene enhancer in B-cells, kinase beta [K07209; EC 2.7.11.10]
  IKBKG (100073613): NF-kappa-B essential modulator-like [K07210]
  IKBKE (100077063): inhibitor of kappa light polypeptide gene enhancer in B-cells, kinase epsilon [K07211; EC 2.7.11.10]
  HBEGF (100093606): proheparin-binding EGF-like growth factor-like [K08523]
  TMPRSS2 (100080302): transmembrane protease serine 2 isoform X1 [K09633; EC 3.4.21.122]
  ACE2 (100085223): angiotensin-converting enzyme 2-like [K09708; EC 3.4.17.23]
  103170567: interleukin 8 [K10030]
  TLR2 (100081248): toll-like receptor 2-like [K10159]
  100077705: toll-like receptor 4-like [K10160]
  TLR4 (114811053): toll-like receptor 4 [K10160]
  TLR8 (100084809): toll-like receptor 8 [K10170]
  JAK1 (100082981): tyrosine-protein kinase JAK1 isoform X1 [K11217; EC 2.7.10.2]
  TYK2 (100681576): LOW QUALITY PROTEIN: non-receptor tyrosine-protein kinase TYK2 [K11219; EC 2.7.10.2]
  STAT1 (100087266): signal transducer and activator of transcription 1-like [K11220]
  STAT2 (100087549): signal transducer and activator of transcription 2-like [K11221]
  ISG15 (114809060): ubiquitin-like protein ISG15 [K12159]
  RIGI (100078060): DEAD (Asp-Glu-Ala-Asp) box polypeptide 58 [K12646; EC 5.6.2.6]
  IFIH1 (100082294): interferon-induced helicase C domain-containing protein 1 [K12647; EC 5.6.2.6]
  103169896: mitochondrial antiviral-signaling protein [K12648]
  100077997: transmembrane protein 173-like [K12654]
  STING1 (100088829): stimulator of interferon genes protein [K12654]
  103170563: C-X-C motif chemokine 10 [K12671]
  103170573: C-X-C motif chemokine 10 [K12671]
  NLRP12 (100087792): NLR family, pyrin domain containing 12 [K12800]
  100090598: NACHT, LRR and PYD domains-containing protein 3 [K12800]
  ADAR (103167888): double-stranded RNA-specific adenosine deaminase isoform X1 [K12968; EC 3.5.4.37]
  EIF2AK2 (100077821): interferon-induced [K16195; EC 2.7.11.1]
  CGAS (100087769): cyclic GMP-AMP synthase [K17834; EC 2.7.7.86]
  103165103: cyclic GMP-AMP synthase-like [K17834; EC 2.7.7.86]
  PRKCB (100074181): protein kinase C beta type isoform X1 [K19662; EC 2.7.11.13]
  PRKCG (100085442): protein kinase C gamma type [K19663; EC 2.7.11.13]
  CYBB (100082988): cytochrome b-245 heavy chain-like [K21421; EC 1.-.-.-]
